Uptake reactions (Secondary metabolites) in Aspergillus oryzae
Subsystem of Aory_draft (panAsp-GEM), a genome-scale metabolic model of Aspergillus oryzae. It holds 1 reaction.

Boundary reactions, extracellular space, closed by default: phenylacetaldehyde.